Organism: Manihot esculenta
Source: MapMan bin assignment (MapMan store resource 540)

Genes assigned to this bin (1):
- petD (cytochrome b6/f complex subunit IV)

MapMan bin: Photosynthesis > photophosphorylation > cytochrome b6/f complex > component PetD/IV
Identifier: 1.1.2.4
Parent bin: Photosynthesis > photophosphorylation > cytochrome b6/f complex
